One subsystem of phaeogem Ectocarpus subulatus, a genome-scale metabolic model of Ectocarpus subulatus: 5 reactions and 26 genes.

1. collagen proline hydroxylase
   a [procollagen]-L-proline + 2-oxoglutarate + dioxygen => a [procollagen] trans 4-hyroxy-L-proline + succinate + CO2  (cytosol)
   Genes: (EsuBft276_2 and EsuBft1709_6) or (EsuBft455_10) or (EsuBft144_8) or (EsuBft433_13) or (EsuBft3788_2) or (EsuBft1226_2) or (EsuBft566_7) or (EsuBft1226_2 and EsuBft455_10 and EsuBft455_11) or (EsuBft1927_2) or (EsuBft1226_2 and EsuBft455_10) or (EsuBft753_9) or (EsuBft229_20) or (EsuBft1709_6) or (EsuBft625_9) or (EsuBft83_25) or (EsuBft3788_2 and EsuBft753_9) or (EsuBft455_11) or (EsuBft1220_4) or (EsuBft433_15) or (EsuBft433_14)

2. L-lysine-[procollagen],2-oxoglutarate:oxygen oxidoreductase (5-hydroxylating)
   a [procollagen]-L-lysine + dioxygen + 2-oxoglutarate => a [procollagen]-(5R)-5-hydroxy-L-lysine + CO2 + succinate  (cytosol)
   Genes: (EsuBft1098_6) or (EsuBft90_9) or (EsuBft1613_4)

3. UDP galactose-collagen galactosyltransferase
   UDP-α-D-galactose + a [procollagen]-(5R)-5-hydroxy-L-lysine => a [procollagen]-(5R)-5-O-(β-D-galactosyloxy)-L-lysine + H+ + UDP  (cytosol)
   Genes: (EsuBft639_9 and EsuBft639_8) or (EsuBft1613_4) or (EsuBft435_8)

4. UDP-glucose-collagenglucosyltransferase
   UDP-α-D-glucose + a [procollagen]-(5R)-5-O-(β-D-galactosyloxy)-L-lysine => a [procollagen]-(5R)-5-O-[α-D-glucosyl-(1→2)-β-D-galactosyl]-5-hydroxy-L-lysine + UDP + H+  (cytosol)
   Genes: EsuBft1613_4

5. 2-O-alpha-D-glucopyranosyl-5-O-alpha-D-galactopyranosylhydroxy-L-lysine glucohydrolase
   a [procollagen]-(5R)-5-O-[α-D-glucosyl-(1→2)-β-D-galactosyl]-5-hydroxy-L-lysine + H2O => a [procollagen]-(5R)-5-O-(β-D-galactosyloxy)-L-lysine + D-glucopyranose  (cytosol)
   Genes: (EsuBft83_14 and EsuBft83_13) or (EsuBft1587_4)

Subsystem: procollagen hydroxylation and glycosylation